# Tmx3
Organism: Mus musculus (translated from human by orthology)
Identifier: Q8BXZ1
Protein name: Protein disulfide-isomerase TMX3

Regulation collected from pathway and interaction resources:
- E2f4 (Transcription factor E2F4) regulates transcription of Tmx3 [HTRIdb; PMID 17531812]
- Foxp3 (Forkhead box protein P3) regulates transcription of Tmx3 [HTRIdb; PMID 20554955]